MapMan bin: Solute transport > channels > fluoride anion export channel (FEX)
Species: Anthoceros agrestis
Database: MapMan bin assignment (PLAZA 5.0)
Identifier: 24.3.16
Parent bin: Solute transport > channels

Genes assigned to this bin (3):
- AagrBONN_evm.TU.Sc2ySwM_117.415
- AagrBONN_evm.TU.Sc2ySwM_344.5028
- AagrBONN_evm.TU.Sc2ySwM_368.1082
